Glycolate biosynthesis in Sulfuricaulis limicola

Class: Organic acid metabolism. Proteins placed by automatic annotation (unreviewed entries).

Sub-pathway: glycolate from 2-phosphoglycolate
Step 1 of 1: phosphoglycolate phosphatase (EC 3.1.3.18). Genes: SCL_2363 (A0A1B4XIK9)
  2-phosphoglycolate + H2O = glycolate + phosphate [RHEA:14369]
